A KEGG organism pathway
Organism: Methylacidimicrobium sp. AP8 (Prokaryotes > Bacteria > Verrucomicrobiota > Methylacidimicrobium)
Genes are placed on KEGG's reference pathway by orthology. The organism may not use every step.

Reaction sequence 1 (genes listed for only part of it):
Step 1: D-Glucose 1-phosphate => dTDP-glucose. dTTP + D-Glucose 1-phosphate <=> Diphosphate + dTDP-glucose (R02328, EC 2.7.7.24). Catalysed by glucose-1-phosphate thymidylyltransferase: MTHMO_2234, rffH (MTHMO_0042).
Step 2: dTDP-glucose => dTDP-4-oxo-6-deoxy-D-glucose. dTDP-glucose <=> dTDP-4-oxo-6-deoxy-D-glucose + H2O (R06513, EC 4.2.1.46). Catalysed by dTDP-glucose 4,6-dehydratase: MTHMO_1773, rffG (MTHMO_0041).
Step 3: dTDP-4-oxo-6-deoxy-D-glucose => dTDP-4-dehydro-beta-L-rhamnose. Reaction R06514. No gene is listed for this step.
Step 4: dTDP-4-dehydro-beta-L-rhamnose => dTDP-L-rhamnose. Reaction R02777. No gene is listed for this step.

Further reactions:
* D-Glucose 1-phosphate <=> D-Glucose 6-phosphate (R08639, EC 5.4.2.2). Catalysed by phosphoglucomutase: pgm (MTHMO_1500), manB (MTHMO_0282).
* 1D-myo-Inositol 3-phosphate => myo-Inositol. 1D-myo-Inositol 3-phosphate + H2O <=> myo-Inositol + Orthophosphate (R01187, EC 3.1.3.25). Catalysed by myo-inositol-1(or 4)-monophosphatase: suhB (MTHMO_2275).

The pathway described above: Streptomycin biosynthesis - Methylacidimicrobium sp. AP8
KEGG pathway meap00521
Class: Metabolism > Biosynthesis of other secondary metabolites
